One subsystem of Gut microbiome atlas model msp_1064, a genome-scale metabolic model of unclassified Veillonellaceae (metagenomic species pangenome msp_1064): 4 reactions.
The model file names no subsystems; reactions are grouped by the subsystem or pathway that their identifiers have in BiGG, VMH, KEGG or MetaCyc, so a group may be only a fragment of its pathway.

1. L-Histidinol-phosphate phosphohydrolase, EC 3.1.3.15
   H2O + L-histidinol-phosphate => Phosphate + H+ + L-Histidinol  (cytosol)

2. 5-Amino-2-oxopentanoate:2-oxoglutarate aminotransferase, EC 2.6.1.9
   2-Oxoglutarate + L-histidinol-phosphate <=> L-Glutamate + imidazole acetol-phosphate  (cytosol)

3. 5-Formiminotetrahydrofolate:L-glutamate N-formiminotransferase, EC 2.1.2.5
   L-Glutamate + 5-Formiminotetrahydrofolate <=> Tetrahydrofolate + N-Formimino-L-glutamate  (cytosol)

4. Imidazole acetaldehyde:NAD+ oxidoreductase, EC 1.2.1.3
   H2O + NAD + Imidazole acetaldehyde => NADH + 2 H+ + 4-Imidazoleacetate  (cytosol)

Subsystem: Histidine metabolism